Cholesterol biosynthesis 1 (Bloch pathway) in Oreochromis niloticus
Subsystem of 8128 (GEMsforTrophicLevels), a genome-scale metabolic model of Oreochromis niloticus. It holds 27 reactions and 22 genes.

reaction | equation | compartment | EC | gene rule | PMID
HMR_1440 | 2 H+ + HMG-CoA + 2 NADPH → (R)-mevalonate + CoA + 2 NADP+ | cytosol | 1.1.1.34 | hmgcra or LOC100694446 | 10698924, 11108725, 12454262, 3745272, 3883347
HMR_1445 | (R)-mevalonate + ATP → (R)-5-phosphomevalonate + ADP + H+ | cytosol | 2.7.1.36 | mvk | 1377680, 14730012, 11108725, 11111075, 12121718, 17180682, 7904598
HMR_1448 | (R)-5-diphosphomevalonate + ADP ⇌ (R)-5-phosphomevalonate + ATP | cytosol | 2.7.4.2 | pmvk | 16519518, 14729858, 10191291, 11108725, 12121718, 17180682, 8663599
HMR_1454 | isopentenyl-pPP → dimethylallyl-PP | cytosol | 5.3.3.2 | idi1 | 8806705, 11108725, 12121718, 17180682
HMR_1465: Farnesyl-Diphosphate:Farnesyl-Diphosphate Farnesyltransferase | PPi + presqualene-PP ⇌ 2 farnesyl-PP | cytosol | 2.5.1.21 | fdft1 | 10896663, 11108725, 1527001, 17180682, 7864626, 8509416
HMR_1467: Presqualene-Diphosphate Diphosphate-Lyase (Reducing, Squalene-Forming) | H+ + NADPH + presqualene-PP → NADP+ + PPi + squalene | cytosol | 2.5.1.21 | fdft1 | 10896663, 10449533, 1527001, 7864626, 8509416
HMR_1470 | H+ + NADPH + O2 + squalene → H2O + NADP+ + squalene 2,3-oxide | cytosol | 1.14.13.132 | sqlea | 10666321, 10484604, 11108725, 7946524, 8993542
HMR_1473 | squalene 2,3-oxide → lanosterol | cytosol | 5.4.99.7 | LOC100690152 | 8593458, 5918048, 10484604, 11108725, 7639730, 7946524, 8993542
HMR_1477: Sterol 14Alpha-Demethylase | H+ + lanosterol + NADPH + O2 → 4,4-dimethyl-14alpha-hydroxymethyl-5alpha-cholesta-8,24-dien-3beta-ol + H2O + NADP+ | cytosol | 1.14.13.70 | cyp51a1 | -
HMR_1478: Sterol 14Alpha-Demethylase | 4,4-dimethyl-14alpha-hydroxymethyl-5alpha-cholesta-8,24-dien-3beta-ol + H+ + NADPH + O2 → 4,4-dimethyl-14alpha-formyl-5alpha-cholesta-8,24-dien-3beta-ol + 2 H2O + NADP+ | cytosol | 1.14.13.70 | cyp51a1 | -
HMR_1479: Sterol 14Alpha-Demethylase | 4,4-dimethyl-14alpha-formyl-5alpha-cholesta-8,24-dien-3beta-ol + NADPH + O2 → 4,4-dimethyl-5alpha-cholesta-8,14,24-trien-3beta-ol + formate + H2O + NADP+ | cytosol | 1.14.13.70 | cyp51a1 | 11111101
HMR_1484 | 4,4-dimethyl-5alpha-cholesta-8,14,24-trien-3beta-ol + H+ + NADPH → 14-demethyllanosterol + NADP+ | cytosol | 1.3.1.70 | tm7sf2 or lbr | 16784888, 11969204, 7946524
HMR_1490: Methylsterol Monooxygenase | 14-demethyllanosterol + H+ + NADPH + O2 → 4alpha-hydroxymethyl-4beta-methyl-5alpha-cholesta-8,24-dien-3beta-ol + H2O + NADP+ | cytosol | 1.14.13.72 | msmo1 or faxdc2 | -
HMR_1493: Methylsterol Monooxygenase | 4alpha-hydroxymethyl-4beta-methyl-5alpha-cholesta-8,24-dien-3beta-ol + H+ + NADPH + O2 → 4alpha-formyl-4beta-methyl-5alpha-cholesta-8,24-dien-3beta-ol + 2 H2O + NADP+ | cytosol | 1.14.13.72 | msmo1 or faxdc2 | -
HMR_1494: Methylsterol Monooxygenase | 4alpha-formyl-4beta-methyl-5alpha-cholesta-8,24-dien-3beta-ol + H+ + NADPH + O2 → 4alpha-carboxy-4beta-methyl-5alpha-cholesta-8,24-dien-3beta-ol + H2O + NADP+ | cytosol | 1.14.13.72 | msmo1 or faxdc2 | -
HMR_1495: 3Beta-Hydroxysteroid-4Alpha-Carboxylate 3-Dehydrogenase (Decarboxylating) | 4alpha-carboxy-4beta-methyl-5alpha-cholesta-8,24-dien-3beta-ol + NADP+ → 3-keto-4-methylzymosterol + CO2 + H+ + NADPH | cytosol | 1.1.1.170 | ndnl2 or nsdhl | 10369263, 11969204, 12837764, 14506130, 7946524
HMR_1500: 3Beta-Hydroxysteroid 3-Dehydrogenase | 3-keto-4-methylzymosterol + 3 H+ + NADP+ ⇌ 4alpha-methylzymosterol + NADPH | cytosol | 1.1.1.270 | hsd17b7 or LOC100708654 | 11969204, 10544267, 12732193, 12829805
HMR_1502: Methylsterol Monooxygenase | 4alpha-methylzymosterol + H+ + NADPH + O2 → 4alpha-hydroxymethyl-5alpha-cholesta-8,24-dien-3beta-ol + H2O + NADP+ | cytosol | 1.14.13.72 | msmo1 or faxdc2 | -
HMR_1503: Methylsterol Monooxygenase | 4alpha-hydroxymethyl-5alpha-cholesta-8,24-dien-3beta-ol + H+ + NADPH + O2 → 4alpha-formyl-5alpha-cholesta-8,24-dien-3beta-ol + 2 H2O + NADP+ | cytosol | 1.14.13.72 | msmo1 or faxdc2 | -
HMR_1504: Methylsterol Monooxygenase | 4alpha-formyl-5alpha-cholesta-8,24-dien-3beta-ol + H+ + NADPH + O2 → 4alpha-carboxy-5alpha-cholesta-8,24-dien-3beta-ol + H2O + NADP+ | cytosol | 1.14.13.72 | msmo1 or faxdc2 | -
HMR_1505: 3Beta-Hydroxysteroid-4Alpha-Carboxylate 3-Dehydrogenase (Decarboxylating) | 4alpha-carboxy-5alpha-cholesta-8,24-dien-3beta-ol + NADP+ → 5alpha-cholesta-8,24-dien-3-one + CO2 + H+ + NADPH | cytosol | 1.1.1.170 | nsdhl | 14506130
HMR_1509: 3Beta-Hydroxysteroid 3-Dehydrogenase | 5alpha-cholesta-8,24-dien-3-one + H+ + NADPH → NADP+ + zymosterol | cytosol | 1.1.1.270 | hsd17b7 or LOC100708654 | 11969204
HMR_1512 | zymosterol → 5alpha-cholesta-7,24-dien-3beta-ol | cytosol | 5.3.3.5 | ebp | 10391218, 10391219, 12133002, 2422166, 7946524
HMR_1516: HMR 1516 | 5alpha-cholesta-7,24-dien-3beta-ol + H+ + NADPH + O2 → 7-dehydrodesmosterol + 2 H2O + NADP+ | cytosol | 1.14.21.6 | LOC100696185 or sc5d | 12189593, 12812989, 11969204
HMR_1519 | 7-dehydrodesmosterol + H+ + NADPH → desmosterol + NADP+ | cytosol | 1.3.1.21 | dhcr7 | 9465114, 15670717, 11111101
HMR_1526 | desmosterol + H+ + NADPH → cholesterol + NADP+ | cytosol | 1.3.1.72 | dhcr24 | 11519011, 15670717, 7946524, 9465114
HMR_1496 | 4alpha-carboxy-4beta-methyl-5alpha-cholesta-8,24-dien-3beta-ol + NAD+ → 3-keto-4-methylzymosterol + CO2 + H+ + NADH | cytosol | 1.1.1.170 | nsdhl | 14506130, 10369263, 11969204, 12837764, 7946524